Organism: Marininema mesophilum. Proteins placed by automatic annotation (unreviewed entries).

Sub-pathway: myo-inositol from D-glucose 6-phosphate
Step 2 of 2: inositol-phosphate phosphatase (EC 3.1.3.25). Genes: SAMN05444487_11518 (A0A1H3B3G4)
  a myo-inositol phosphate + H2O = myo-inositol + phosphate [RHEA:24056]

Pathway: myo-inositol biosynthesis (polyol metabolism) in Marininema mesophilum.
